Organism: Rubricoccus marinus. Proteins placed by automatic annotation (unreviewed entries).

Member: galactokinase (EC 2.7.1.6). Genes: galK (BSZ36_17895, A0A259TUU0)
  alpha-D-galactose + ATP = alpha-D-galactose 1-phosphate + ADP + H(+) [RHEA:13553]

Pathway: galactose metabolism (carbohydrate metabolism) in Rubricoccus marinus.
